Organism: Acinetobacter shaoyimingii. Proteins placed by automatic annotation (unreviewed entries).

Member: long-chain-acyl-CoA dehydrogenase (EC 1.3.8.8); medium-chain acyl-CoA dehydrogenase (EC 1.3.8.7). Genes: G8E00_05380 (A0A6G8RU19)
  a long-chain 2,3-saturated fatty acyl-CoA + oxidized [electron-transfer flavoprotein] + H(+) = a long-chain (2E)-enoyl-CoA + reduced [electron-transfer flavoprotein] [RHEA:17721]
  a medium-chain 2,3-saturated fatty acyl-CoA + oxidized [electron-transfer flavoprotein] + H(+) = a medium-chain (2E)-enoyl-CoA + reduced [electron-transfer flavoprotein] [RHEA:14477]
Member: acetyl-CoA C-acyltransferase (EC 2.3.1.16). Genes: fadA (G8E00_14585, A0A6G8RYY3)
  an acyl-CoA + acetyl-CoA = a 3-oxoacyl-CoA + CoA [RHEA:21564]
Member: 3-hydroxyacyl-CoA dehydrogenase (EC 1.1.1.35). Genes: G8E00_03630 (A0A6G8RTT6), fadB (G8E00_14580, A0A6G8RYY0)
  a (3S)-3-hydroxyacyl-CoA + NAD(+) = a 3-oxoacyl-CoA + NADH + H(+) [RHEA:22432]

Pathway: fatty acid beta-oxidation (lipid metabolism) in Acinetobacter shaoyimingii.
